Protein biosynthesis > organelle machinery > plastidial ribosome > small ribosomal subunit proteome > component psRPS15
Triticum turgidum, MapMan bin assignment (PLAZA 5.0)

Identifier: 17.7.2.2.15
Parent bin: Protein biosynthesis > organelle machinery > plastidial ribosome > small ribosomal subunit proteome

Genes assigned to this bin (8):
TRITD4Av1G093740, TRITD3Bv1G075990, TRITD3Bv1G075900, TRITD2Av1G141380, TRITD4Bv1G065630, TRITD4Av1G093840, TRITD7Bv1G038020, TRITD6Bv1G187640
